# Two-component system - Parvicella tangerina
KEGG pathway ptan02020
Organism: Parvicella tangerina (Prokaryotes > Bacteria > Bacteroidota > Parvicella)
The steps and any description are KEGG's general ones. This genome's genes are matched to them by orthology.
Only part of this genome's gene assignments is listed here.
Class: Environmental Information Processing > Signal transduction

Two-component signal transduction systems enable bacteria to sense, respond, and adapt to changes in their environment or in their intracellular state. Each two-component system consists of a sensor protein-histidine kinase (HK) and a response regulator (RR). In the prototypical two-component pathway, the sensor HK phosphorylates its own conserved His residue in response to a signal(s) in the environment. Subsequently, the phosphoryl group of HK is transferred onto a specific Asp residue on the RR. The activated RR can then effect changes in cellular physiology, often by regulating gene expression. Two-component pathways thus often enable cells to sense and respond to stimuli by inducing changes in transcription.

Interactions and regulation (reference wiring, genes placed by orthology)
Orthophosphate is linked to sasA_8 (relation type not given).
sasA_8 activates phoP/srrA by phosphorylation.

Genes
thlA (CRYO30217_02656): Acetyl-CoA acetyltransferase [K00626; EC 2.3.1.9]
wbpI_1 (CRYO30217_01053): UDP-2,3-diacetamido-2,3-dideoxy-D-glucuronate 2-epimerase [K01791; EC 5.1.3.14]
glnA (CRYO30217_00577): Glutamine synthetase [K01915; EC 6.3.1.2]
dnaA (CRYO30217_00397): chromosomal replication initiator protein [K02313]
rpoN (CRYO30217_00033): RNA polymerase sigma-54 factor [K03092]
sasA_8 (CRYO30217_02725): Adaptive-response sensory-kinase SasA [K07636; EC 2.7.13.3]
phoP (CRYO30217_00749): two-component system, OmpR family, alkaline phosphatase synthesis response regulator PhoP [K07658]
srrA (CRYO30217_00960): two-component system, OmpR family, alkaline phosphatase synthesis response regulator PhoP [K07658]
mdtC_2 (CRYO30217_01800): copper/silver efflux system protein [K07787]
mdtA_2 (CRYO30217_01796): membrane fusion protein, copper/silver efflux system [K07798]
CRYO30217_01252: hypothetical protein [K12340]
CRYO30217_00770: hypothetical protein [K15862; EC 7.1.1.9]
CRYO30217_00945: Putative low molecular weight protein-tyrosine-phosphatase [K25307; EC 3.1.3.48]
